Organism: Oropetium thomaeum
Source: MapMan bin assignment (PLAZA 5.0)

Protein factor (1):
Ot_Chr3_g09756

Protein factor (1):
Ot_Chr6_g01977

Chaperone (1):
Ot_Chr2_g06468

Protein factor (1):
Ot_Chr4_g01203

MapMan bin: RNA processing > pre-mRNA splicing > U12-type-intron-specific minor spliceosome > U11/U12 small nuclear ribonucleoprotein particle (snRNP)
Identifier: 16.2.4.2
Parent bin: RNA processing > pre-mRNA splicing > U12-type-intron-specific minor spliceosome
Child terms with annotated genes: RNA processing > pre-mRNA splicing > U12-type-intron-specific minor spliceosome > U11/U12 small nuclear ribonucleoprotein particle (snRNP) > protein factor (U11/U12-20K) (1); RNA processing > pre-mRNA splicing > U12-type-intron-specific minor spliceosome > U11/U12 small nuclear ribonucleoprotein particle (snRNP) > protein factor (U11/U12-25K) (1); RNA processing > pre-mRNA splicing > U12-type-intron-specific minor spliceosome > U11/U12 small nuclear ribonucleoprotein particle (snRNP) > RNA chaperone (U11/U12-31K) (1); RNA processing > pre-mRNA splicing > U12-type-intron-specific minor spliceosome > U11/U12 small nuclear ribonucleoprotein particle (snRNP) > protein factor (U11/U12-65K) (1)
